EMBL GEMs Curtobacterium ammoniigenes NBRC 101786: Anaplerotic Reactions
Organism: Curtobacterium ammoniigenes NBRC 101786
4 reactions and 4 genes.
The model file names no subsystems; reactions are grouped by the subsystem or pathway that their identifiers have in BiGG, VMH, KEGG or MetaCyc, so a group may be only a fragment of its pathway.

reaction | equation | compartment | EC | gene rule | PMID
Malate synthase | Acetyl-CoA + Glyoxylate + H2O -> Coenzyme A + H+ + L-Malate | cytosol | 2.3.3.9 | - | -
Inorganic diphosphatase | H2O + Diphosphate -> H+ + 2 Phosphate | cytosol | 3.6.1.1 | WP_066514977.1 or WP_066517193.1 | -
Phosphoenolpyruvate carboxylase | CO2 + H2O + Phosphoenolpyruvate -> H+ + Oxaloacetate + Phosphate | cytosol | 4.1.1.31 | WP_066521133.1 | -
Phosphoenolpyruvate carboxykinase | ATP + Oxaloacetate -> ADP + CO2 + Phosphoenolpyruvate | cytosol | 4.1.1.49 | WP_083527849.1 | -